MapMan bin: Cell division > cell cycle organisation > sister chromatid separation > cohesin loading > SCC2-SCC4 adherin complex
Species: Chenopodium quinoa
Database: MapMan bin assignment (MapMan store resource 546)
Identifier: 13.2.5.2.1
Parent bin: Cell division > cell cycle organisation > sister chromatid separation > cohesin loading
Child terms with annotated genes: Cell division > cell cycle organisation > sister chromatid separation > cohesin loading > SCC2-SCC4 adherin complex > adherin (SCC2) (2); Cell division > cell cycle organisation > sister chromatid separation > cohesin loading > SCC2-SCC4 adherin complex > adherin (SCC4) (2)

Cell division > cell cycle organisation > sister chromatid separation > cohesin loading > SCC2-SCC4 adherin complex > adherin (SCC2) (2):
- aur62042423-ra
- aur62018173-ra

Cell division > cell cycle organisation > sister chromatid separation > cohesin loading > SCC2-SCC4 adherin complex > adherin (SCC4) (2):
aur62039472-ra aur62041830-ra
